RNA degradation - Desemzia incerta
KEGG pathway dinc03018
Organism: Desemzia incerta (Prokaryotes > Bacteria > Bacilli > Desemzia)
The steps and any description are KEGG's general ones. This genome's genes are matched to them by orthology.
Class: Genetic Information Processing > Folding, sorting and degradation

The correct processing, quality control and turnover of cellular RNA molecules are critical to many aspects in the expression of genetic information. In eukaryotes, two major pathways of mRNA decay exist and both pathways are initiated by poly(A) shortening of the mRNA. In the 5' to 3' pathway, this is followed by decapping which then permits the 5' to 3' exonucleolytic degradation of transcripts. In the 3' to 5' pathway, the exosome, a large multisubunit complex, plays a key role. The exosome exists in archaeal cells, too. In bacteria, endoribonuclease E, a key enzyme involved in RNA decay and processing, organizes a protein complex called degradosome. RNase E or R interacts with the phosphate-dependent exoribonuclease polynucleotide phosphorylase, DEAD-box helicases, and additional factors in the RNA-degrading complex.

## Genes
  eno (QNK01_06175): phosphopyruvate hydratase [K01689; EC 4.2.1.11]
  pnp (QNK01_08510): polyribonucleotide nucleotidyltransferase [K00962; EC 2.7.7.8]
  rnr (QNK01_06200): ribonuclease R [K12573; EC 3.1.13.1]
  QNK01_01325: DEAD/DEAH box helicase [K05592; EC 5.6.2.7]
  QNK01_05410: DEAD/DEAH box helicase [K05592; EC 5.6.2.7]
  QNK01_08945: ATP-dependent DNA helicase RecQ [K03654; EC 5.6.2.4]
  recQ (QNK01_11310): DNA helicase RecQ [K03654; EC 5.6.2.4]
  rho (QNK01_05385): transcription termination factor Rho [K03628]
  rny (QNK01_07380): ribonuclease Y [K18682; EC 3.1.-.-]
  QNK01_08365: ribonuclease J [K12574; EC 3.1.-.-]
  QNK01_08525: ribonuclease J [K12574; EC 3.1.-.-]
  pfkA (QNK01_08870): 6-phosphofructokinase [K00850; EC 2.7.1.11]
  dnaK (QNK01_09760): molecular chaperone DnaK [K04043]
  groL (QNK01_05730): chaperonin GroEL [K04077; EC 5.6.1.7]
  QNK01_01290: RNA degradosome polyphosphate kinase [K00937; EC 2.7.4.1]
